Tetrahydrofolate interconversion in Bdellovibrio bacteriovorus

Class: One-carbon metabolism. Proteins placed by automatic annotation (unreviewed entries).

Member: glycine hydroxymethyltransferase (EC 2.1.2.1). Genes: glyA (AZI86_14055, A0A150WJN6)
  (6R)-5,10-methylene-5,6,7,8-tetrahydrofolate + glycine + H2O = (6S)-5,6,7,8-tetrahydrofolate + L-serine [RHEA:15481]
Member: methylenetetrahydrofolate reductase (NADH) (EC 1.5.1.54); methylenetetrahydrofolate reductase [NAD(P)H] (EC 1.5.1.20). Genes: AZI86_01465 (A0A150WMY1)
  (6S)-5-methyl-5,6,7,8-tetrahydrofolate + NAD(+) = (6R)-5,10-methylene-5,6,7,8-tetrahydrofolate + NADH + H(+) [RHEA:19821]
Member: methylenetetrahydrofolate dehydrogenase (NADP(+)) (EC 1.5.1.5); methenyltetrahydrofolate cyclohydrolase (EC 3.5.4.9). Genes: folD (AZI86_03375, A0A150WNZ2)
  (6R)-5,10-methylene-5,6,7,8-tetrahydrofolate + NADP(+) = (6R)-5,10-methenyltetrahydrofolate + NADPH [RHEA:22812]
  (6R)-5,10-methenyltetrahydrofolate + H2O = (6R)-10-formyltetrahydrofolate + H(+) [RHEA:23700]
